One subsystem of EMBL GEMs Colwellia piezophila ATCC BAA 637, a genome-scale metabolic model of Colwellia piezophila ATCC BAA 637: 13 reactions and 18 genes.
The model file names no subsystems; reactions are grouped by the subsystem or pathway that their identifiers have in BiGG, VMH, KEGG or MetaCyc, so a group may be only a fragment of its pathway.

1. Aspartate kinase, EC 2.7.2.4
   L-Aspartate + ATP <=> 4-Phospho-L-aspartate + ADP  (cytosol)
   Genes: WP_019027545.1 or WP_019028363.1 or WP_019029559.1

2. Aspartate-semialdehyde dehydrogenase, EC 1.2.1.11
   L-Aspartate 4-semialdehyde + NADP+ + Phosphate <=> 4-Phospho-L-aspartate + H+ + NADPH  (cytosol)
   Genes: WP_019025735.1

3. L-allo-threonine dehydrogenase, EC 1.1.1.381
   L-Allo-threonine + NADP+ <=> L-2-Amino-3-oxobutanoate + H+ + NADPH  (cytosol)
   Genes: WP_019028962.1

4. Homoserine dehydrogenase (NADPH), EC 1.1.1.3
   L-Homoserine + NADP+ <=> L-Aspartate 4-semialdehyde + H+ + NADPH  (cytosol)
   Genes: WP_019028363.1 or WP_019029559.1

5. Dihydrodipicolinate synthase
   L-Aspartate 4-semialdehyde + Pyruvate => 2,3-Dihydrodipicolinate + H+ + 2 H2O  (cytosol)
   Genes: WP_019025808.1 or WP_019026960.1

6. Dihydrodipicolinate reductase (NADPH), EC 1.3.1.26
   2,3-Dihydrodipicolinate + H+ + NADPH => NADP+ + 2,3,4,5-Tetrahydrodipicolinate  (cytosol)
   Genes: WP_019025993.1

7. Tetrahydrodipicolinate succinylase, EC 2.3.1.117
   H2O + Succinyl-CoA + 2,3,4,5-Tetrahydrodipicolinate => CoA + N-Succinyl-2-L-amino-6-oxoheptanedioate  (cytosol)
   Genes: WP_019027062.1

8. Succinyldiaminopimelate transaminase, EC 2.6.1.17
   2-Oxoglutarate + N-Succinyl-LL-2,6-diaminoheptanedioate <=> L-Glutamate + N-Succinyl-2-L-amino-6-oxoheptanedioate  (cytosol)
   Genes: WP_019026693.1

9. Homoserine kinase, EC 2.7.1.39
   ATP + L-Homoserine => ADP + H+ + O-Phospho-L-homoserine  (cytosol)
   Genes: WP_019028364.1

10. Threonine synthase, EC 4.2.3.1
   H2O + O-Phospho-L-homoserine => Phosphate + L-Threonine  (cytosol)
   Genes: WP_019028365.1

11. Succinyl-diaminopimelate desuccinylase, EC 3.5.1.18
   H2O + N-Succinyl-LL-2,6-diaminoheptanedioate => LL-2,6-Diaminoheptanedioate + Succinate  (cytosol)
   Genes: WP_019027216.1 or WP_019027694.1

12. Diaminopimelate epimerase, EC 5.1.1.7
   LL-2,6-Diaminoheptanedioate <=> Meso-2,6-Diaminoheptanedioate  (cytosol)
   Genes: WP_019029610.1

13. Diaminopimelate decarboxylase, EC 4.1.1.20
   Meso-2,6-Diaminoheptanedioate + H+ => CO2 + L-Lysine  (cytosol)
   Genes: WP_019028189.1 or WP_019030111.1 or WP_026301316.1

Genes: WP_019025735.1, WP_019027545.1, WP_019028363.1, WP_019029559.1, WP_019028962.1, WP_019028189.1, WP_019030111.1, WP_026301316.1, WP_019029610.1, WP_019025993.1, WP_019025808.1, WP_019026960.1, WP_019028364.1, WP_019027216.1, WP_019027694.1, WP_019026693.1, WP_019027062.1, WP_019028365.1

Subsystem: Threonine and Lysine Metabolism